# Protein export - Corynebacterium macginleyi
KEGG pathway cmf03060
Organism: Corynebacterium macginleyi (Prokaryotes > Bacteria > Actinomycetota > Corynebacterium)
Projected from a reference pathway through KEGG orthologs, so not all of it need apply to this organism.
Class: Genetic Information Processing > Folding, sorting and degradation

Genes
  secY (GWO64_002325): preprotein translocase subunit SecY [K03076]
  secE (GWO64_001915): preprotein translocase subunit SecE [K03073]
  secG (GWO64_005865): preprotein translocase subunit SecG [K03075]
  secD (GWO64_005475): protein translocase subunit SecD [K03072]
  secF (GWO64_005480): protein translocase subunit SecF [K03074]
  yajC (GWO64_005470): preprotein translocase subunit YajC [K03210]
  yidC (GWO64_011505): membrane protein insertase YidC [K03217]
  yidC (GWO64_011985): membrane protein insertase YidC [K03217]
  secA2 (GWO64_006360): accessory Sec system translocase SecA2 [K03070; EC 7.4.2.8]
  secA (GWO64_009010): preprotein translocase subunit SecA [K03070; EC 7.4.2.8]
  ffh (GWO64_004650): signal recognition particle protein [K03106; EC 3.6.5.4]
  ffs (GWO64_000955): signal recognition particle sRNA small type [K01983]
  ftsY (GWO64_004605): signal recognition particle-docking protein FtsY [K03110]
  GWO64_010480: ArsA family ATPase [K01551; EC 7.3.2.7, 7.3.-.-]
  tatA (GWO64_006210): Sec-independent protein translocase subunit TatA [K03116]
  GWO64_007570: twin-arginine translocase TatA/TatE family subunit [K03117]
  tatC (GWO64_006215): twin-arginine translocase subunit TatC [K03118]
  lepB (GWO64_004715): signal peptidase I [K03100; EC 3.4.21.89]
  lepB (GWO64_004720): signal peptidase I [K03100; EC 3.4.21.89]
  lspA (GWO64_004405): signal peptidase II [K03101; EC 3.4.23.36]
